Organism: Niveispirillum cyanobacteriorum. Proteins placed by automatic annotation (unreviewed entries).

Sub-pathway: L-tryptophan from chorismate
Step 1 of 5: anthranilate synthase (EC 4.1.3.27). Genes: trpE (C0V82_02595, A0A2K9N800)
  chorismate + L-glutamine = anthranilate + pyruvate + L-glutamate + H(+) [RHEA:21732]
Step 2 of 5: anthranilate phosphoribosyltransferase (EC 2.4.2.18). Genes: trpD (C0V82_01930, A0A2K9N7L4)
  N-(5-phospho-beta-D-ribosyl)anthranilate + diphosphate = 5-phospho-alpha-D-ribose 1-diphosphate + anthranilate [RHEA:11768]
Step 3 of 5: phosphoribosylanthranilate isomerase (EC 5.3.1.24). Genes: trpF (C0V82_10740, A0A2K9NC22)
  N-(5-phospho-beta-D-ribosyl)anthranilate = 1-(2-carboxyphenylamino)-1-deoxy-D-ribulose 5-phosphate [RHEA:21540]
Step 4 of 5: indole-3-glycerol-phosphate synthase (EC 4.1.1.48). Genes: trpC (C0V82_01935, A0A2K9N7T6)
  1-(2-carboxyphenylamino)-1-deoxy-D-ribulose 5-phosphate + H(+) = (1S,2R)-1-C-(indol-3-yl)glycerol 3-phosphate + CO2 + H2O [RHEA:23476]
Step 5 of 5: tryptophan synthase (EC 4.2.1.20). Genes: trpB (C0V82_10245, A0A2K9NBT1), trpA (C0V82_07855, A0A2K9ND98)
  (1S,2R)-1-C-(indol-3-yl)glycerol 3-phosphate + L-serine = D-glyceraldehyde 3-phosphate + L-tryptophan + H2O [RHEA:10532]

Pathway: L-tryptophan biosynthesis (amino-acid biosynthesis) in Niveispirillum cyanobacteriorum.
